# Fc gamma R-mediated phagocytosis - Balaenoptera musculus (blue whale)
KEGG pathway bmus04666
Organism: Balaenoptera musculus (blue whale) (Eukaryotes > Animals > Mammals > Artiodactyla)
The steps and any description are KEGG's general ones. This genome's genes are matched to them by orthology.
Class: Organismal Systems > Immune system

Interactions and regulation (reference wiring, genes placed by orthology)
- Key: -> activation, -| inhibition, => induced expression, =| repressed expression, --- binding, -+- dissociation, ..> indirect effect, -/- lost interaction, ... state change.
- PTPRC -> HCK/LYN (dephosphorylation)
- HCK/LYN -> FCGR1A; 118895622 [FCGR2A]; 118895648 [FCGR3]; GAB2 (phosphorylation)
- GAB2 --- PIK3CD group (PIK3CD, PIK3CA, PIK3CB, PIK3R1, PIK3R2, 118901944 [PIK3R1_2_3])
- PIK3CD group -> PLCG1/PLCG2 (binding/association)
- PIK3CD group -> the complex of DNM2 + BIN1/AMPH (indirect effect)
- PIK3CD group -> Phosphatidylinositol-3,4,5-trisphosphate
- Phosphatidylinositol-3,4,5-trisphosphate --- PLCG1/PLCG2
- Phosphatidylinositol-3,4,5-trisphosphate -> PLD2/PLD1; AKT2/AKT1/AKT3
- Phosphatidylinositol-3,4,5-trisphosphate -> MYO10 (indirect effect)
- AKT2/AKT1/AKT3 -> RPS6KB1/RPS6KB2
- PLCG1/PLCG2 -> D-myo-Inositol 1,4,5-trisphosphate; Diacylglycerol
- Diacylglycerol -> PRKCD/PRKCE
- PRKCD/PRKCE -| MARCKS/MARCKSL1 (phosphorylation)
- PRKCD/PRKCE -> RAF1; PLA2G6
- RAF1 -> MAP2K1 (phosphorylation)
- MAP2K1 -> MAPK3/MAPK1 (phosphorylation)
- MAPK3/MAPK1 -> PLA2G4A group (PLA2G4A, PLA2G4F, PLA2G4D, PLA2G4E, PLA2G4B)
- PLA2G4A group -> Arachidonate
- PLA2G6 -> Arachidonate
- PLD2/PLD1 -> SPHK2/SPHK1
- PLD2/PLD1 -> Phosphatidate
- Phosphatidate -> PIP5K1A/PIP5K1C/PIP5K1B; PLPP2/PLPP1/PLPP3
- PLPP2/PLPP1/PLPP3 -> Diacylglycerol
- PIP5K1A/PIP5K1C/PIP5K1B -> 1-Phosphatidyl-D-myo-inositol 4,5-bisphosphate
- 1-Phosphatidyl-D-myo-inositol 4,5-bisphosphate --- GSN/SCIN (indirect effect)
- 1-Phosphatidyl-D-myo-inositol 4,5-bisphosphate -> WAS
- WAS -> ACTR2 group (ACTR2, ACTR3, ACTR3B, ARPC5, ARPC4, ARPC3, ARPC1A, ARPC2, 118901869 [ARPC3], 118882797 [ARPC1A_B])
- SPHK2/SPHK1 -> Sphingosine 1-phosphate
- 118895648 [FCGR3] --- SYK
- 118895648 [FCGR3] --- CRK/CRKL (indirect effect)
- SYK -> PIK3CD group; PLCG1/PLCG2 (phosphorylation)
- SYK -> PLD2/PLD1; ARF6; VAV1/VAV2/VAV3 (indirect effect)
- ARF6 -> PLD2/PLD1; PIP5K1A/PIP5K1C/PIP5K1B
- VAV1/VAV2/VAV3 -> RAC1/RAC2/118904177 [RAC1]
- VAV1/VAV2/VAV3 -> CDC42/118884416 [CDC42] (indirect effect)
- CDC42/118884416 [CDC42] -> the complex of WAS + VASP
- RAC1/RAC2/118904177 [RAC1] -> PIP5K1A/PIP5K1C/PIP5K1B; 118898862 [PAK1]
- RAC1/RAC2/118904177 [RAC1] -> WASF1/WASF2/WASF3; ARF6 (indirect effect)
- WASF1/WASF2/WASF3 -> ACTR2 group
- 118898862 [PAK1] -> LIMK1/118906797 [LIMK2] (phosphorylation)
- LIMK1/118906797 [LIMK2] -| CFL2 group (CFL2, CFL1, 118898179 [CFL], 118899504 [CFL]) (phosphorylation)
- CRK/CRKL -> DOCK1 (binding/association)
- DOCK1 -> RAC1/RAC2/118904177 [RAC1]
- 118895622 [FCGR2A] --- SYK
- 118895622 [FCGR2A] --- CRK/CRKL (indirect effect)
- FCGR1A --- SYK
- FCGR1A --- CRK/CRKL (indirect effect)
- 118895655 [FCGR2B] --- INPP5D/INPPL1
- LAT --- PIK3CD group
- 118905421 [IGH] -> FCGR1A; 118895622 [FCGR2A]; 118895648 [FCGR3] (binding/association)
- Calcium cation -> PRKCA/PRKCB/PRKCG; GSN/SCIN
- PRKCA/PRKCB/PRKCG -> PLA2G6; NCF1
- ASAP1/ASAP3/ASAP2 -> ARF6

Genes
- PIP5K1A (118886616): phosphatidylinositol 4-phosphate 5-kinase type-1 alpha isoform X1 [K00889; EC 2.7.1.68]
- PIP5K1C (118891886): phosphatidylinositol 4-phosphate 5-kinase type-1 gamma isoform X1 [K00889; EC 2.7.1.68]
- PIP5K1B (118897168): phosphatidylinositol 4-phosphate 5-kinase type-1 beta isoform X1 [K00889; EC 2.7.1.68]
- PIK3CD (118892181): phosphatidylinositol 4,5-bisphosphate 3-kinase catalytic subunit delta isoform isoform X1 [K00922; EC 2.7.1.153]
- PIK3CA (118894592): LOW QUALITY PROTEIN: phosphatidylinositol 4,5-bisphosphate 3-kinase catalytic subunit alpha isoform [K00922; EC 2.7.1.153]
- PIK3CB (118894671): phosphatidylinositol 4,5-bisphosphate 3-kinase catalytic subunit beta isoform isoform X1 [K00922; EC 2.7.1.153]
- PLPP2 (118893047): LOW QUALITY PROTEIN: phospholipid phosphatase 2 [K01080; EC 3.1.3.4, 3.1.3.113, 3.1.3.114, 3.1.3.115]
- PLPP1 (118893472): phospholipid phosphatase 1 isoform X1 [K01080; EC 3.1.3.4, 3.1.3.113, 3.1.3.114, 3.1.3.115]
- PLPP3 (118900021): phospholipid phosphatase 3 [K01080; EC 3.1.3.4, 3.1.3.113, 3.1.3.114, 3.1.3.115]
- PLD2 (118886919): phospholipase D2 isoform X1 [K01115; EC 3.1.4.4]
- PLD1 (118894404): phospholipase D1 isoform X1 [K01115; EC 3.1.4.4]
- PLCG1 (118881019): 1-phosphatidylinositol 4,5-bisphosphate phosphodiesterase gamma-1 isoform X1 [K01116; EC 3.1.4.11]
- PIK3R1 (118891709): phosphatidylinositol 3-kinase regulatory subunit alpha isoform X1 [K02649]
- PIK3R2 (118892996): phosphatidylinositol 3-kinase regulatory subunit beta isoform X1 [K02649]
- 118901944: phosphatidylinositol 3-kinase regulatory subunit gamma [K02649]
- PRKCA (118886504): protein kinase C alpha type isoform X1 [K02677; EC 2.7.11.13]
- INPP5D (118898480): phosphatidylinositol 3,4,5-trisphosphate 5-phosphatase 1 [K03084; EC 3.1.3.86]
- RAF1 (118904127): RAF proto-oncogene serine/threonine-protein kinase isoform X1 [K04366; EC 2.7.11.1]
- MAP2K1 (118891063): dual specificity mitogen-activated protein kinase kinase 1 [K04368; EC 2.7.12.2]
- MAPK3 (118880663): mitogen-activated protein kinase 3 isoform X1 [K04371; EC 2.7.11.24]
- MAPK1 (118906690): mitogen-activated protein kinase 1 [K04371; EC 2.7.11.24]
- RAC1 (118881721): ras-related C3 botulinum toxin substrate 1 isoform X1 [K04392]
- 118904177: ras-related C3 botulinum toxin substrate 1-like [K04392]
- 118884416: LOW QUALITY PROTEIN: cell division control protein 42 homolog [K04393]
- CDC42 (118895264): cell division control protein 42 homolog isoform X1 [K04393]
- 118898862: serine/threonine-protein kinase PAK 1 isoform X1 [K04409; EC 2.7.11.1]
- CRK (118886751): adapter molecule crk isoform X1 [K04438]
- CRKL (118906942): crk-like protein [K04438]
- AKT2 (118884787): RAC-beta serine/threonine-protein kinase isoform X1 [K04456; EC 2.7.11.1]
- AKT1 (118890216): RAC-alpha serine/threonine-protein kinase isoform X1 [K04456; EC 2.7.11.1]
- AKT3 (118900614): RAC-gamma serine/threonine-protein kinase isoform X1 [K04456; EC 2.7.11.1]
- RPS6KB1 (118886231): ribosomal protein S6 kinase beta-1 isoform X1 [K04688; EC 2.7.11.1]
- RPS6KB2 (118898758): ribosomal protein S6 kinase beta-2 isoform X1 [K04688; EC 2.7.11.1]
- SPHK2 (118884818): sphingosine kinase 2 isoform X1 [K04718; EC 2.7.1.91]
- SPHK1 (118887196): sphingosine kinase 1 isoform X1 [K04718; EC 2.7.1.91]
- VAV1 (118892665): guanine nucleotide exchange factor VAV [K05730]
- VAV2 (118896711): guanine nucleotide exchange factor VAV [K05730]
- VAV3 (118900794): guanine nucleotide exchange factor VAV [K05730]
- LIMK1 (118881988): LIM domain kinase 1 isoform X1 [K05743; EC 2.7.11.1]
- 118906797: LIM domain kinase 2 isoform X1 [K05744; EC 2.7.11.1]
- WAS (118889063): wiskott-Aldrich syndrome protein [K05747]
- WASF2 (118895557): WAS protein family, member 2 [K05748]
- WASF1 (118904936): WAS protein family, member 1 [K05753]
- ARPC5 (118906034): actin related protein 2/3 complex, subunit 5 [K05754]
- ARPC4 (118903574): actin related protein 2/3 complex, subunit 4 [K05755]
- ARPC3 (118880287): actin related protein 2/3 complex, subunit 3 [K05756]
- 118901869: actin related protein 2/3 complex, subunit 3 [K05756]
- ARPC1A (118880648): actin-related protein 2/3 complex subunit 1A isoform X1 [K05757]
- 118882797: LOW QUALITY PROTEIN: actin-related protein 2/3 complex subunit 1A-like [K05757]
- ARPC2 (118897822): actin related protein 2/3 complex, subunit 2 [K05758]
- CFL2 (118890731): cofilin-2 [K05765]
- 118898179: cofilin-1-like [K05765]
- 118899504: LOW QUALITY PROTEIN: cofilin-2-like [K05765]
- CFL1 (118899910): cofilin-1 [K05765]
- GSN (118896818): gelsolin isoform X1 [K05768]
- SCIN (118901331): adseverin [K05768]
- LYN (118883303): tyrosine-protein kinase Lyn isoform X1 [K05854; EC 2.7.10.2]
- SYK (118897548): tyrosine-protein kinase SYK isoform X1 [K05855; EC 2.7.10.2]
- PLCG2 (118885802): LOW QUALITY PROTEIN: 1-phosphatidylinositol 4,5-bisphosphate phosphodiesterase gamma-2 [K05859; EC 3.1.4.11]
- PRKCD (118904172): protein kinase C delta type isoform X1 [K06068; EC 2.7.11.13]
- WASF3 (118884185): WAS protein family, member 3 [K06083]
- VASP (118884675): vasodilator-stimulated phosphoprotein isoform X1 [K06274]
- 118895648: low affinity immunoglobulin gamma Fc receptor III [K06463]
- 118895622: low affinity immunoglobulin gamma Fc receptor II-a [K06472]
- PTPRC (118881224): receptor-type tyrosine-protein phosphatase C isoform X1 [K06478; EC 3.1.3.48]
- FCGR1A (118900812): high affinity immunoglobulin gamma Fc receptor I [K06498]
- 118905421: putative V-set and immunoglobulin domain-containing-like protein IGHV4OR15-8 [K06856]
- LAT (118881389): linker for activation of T cells family member 1 [K07362]
- RAC2 (118902105): Ras-related C3 botulinum toxin substrate 2 [K07860]
- ARF6 (118890151): ADP-ribosylation factor 6 [K07941]
- NCF1 (118881264): neutrophil cytosolic factor 1 [K08011]
- GAB2 (118898852): GRB2-associated-binding protein 2 isoform X1 [K08091]
- HCK (118882005): tyrosine-protein kinase HCK isoform X1 [K08893; EC 2.7.10.2]
- ASAP1 (118883324): Arf-GAP with SH3 domain, ANK repeat and PH domain-containing protein [K12488]
- ASAP3 (118893912): Arf-GAP with SH3 domain, ANK repeat and PH domain-containing protein [K12488]
- ASAP2 (118905845): Arf-GAP with SH3 domain, ANK repeat and PH domain-containing protein [K12488]
- MYO10 (118891906): myosin X [K12559]
- 118895655: low affinity immunoglobulin gamma Fc receptor II-b [K12560]
- MARCKS (118905269): myristoylated alanine-rich C-kinase substrate [K12561]
- BIN1 (118898033): amphiphysin [K12562]
- AMPH (118901280): amphiphysin [K12562]
- MARCKSL1 (118886734): MARCKS-related protein [K13536]
- DOCK1 (118882505): dedicator of cytokinesis protein 1 [K13708]
- INPPL1 (118899386): phosphatidylinositol 3,4,5-trisphosphate 5-phosphatase 2 isoform X1 [K15909; EC 3.1.3.86]
- PLA2G4A (118885483): cytosolic phospholipase A2 isoform X1 [K16342; EC 3.1.1.4]
- PLA2G4F (118891311): cytosolic phospholipase A2 zeta isoform X1 [K16342; EC 3.1.1.4]
- PLA2G4D (118891313): LOW QUALITY PROTEIN: cytosolic phospholipase A2 delta [K16342; EC 3.1.1.4]
- PLA2G4E (118891314): cytosolic phospholipase A2 epsilon isoform X1 [K16342; EC 3.1.1.4]
- PLA2G4B (118891315): cytosolic phospholipase A2 beta [K16342; EC 3.1.1.4]
- PLA2G6 (118902365): 85/88 kDa calcium-independent phospholipase A2 isoform X1 [K16343; EC 3.1.1.4]
- ACTR2 (118905938): actin-related protein 2 isoform X1 [K17260]
- PRKCE (118905913): protein kinase C epsilon type isoform X1 [K18050; EC 2.7.11.13]
- ACTR3 (118897840): actin-related protein 3 isoform X1 [K18584]
- ACTR3B (118900648): actin-related protein 3B isoform X1 [K18584]
- PRKCB (118881786): protein kinase C beta type isoform X1 [K19662; EC 2.7.11.13]
- PRKCG (118884764): protein kinase C gamma type [K19663; EC 2.7.11.13]
- DNM2 (118891881): dynamin-2 isoform X1 [K23484; EC 3.6.5.5]
